Hydrogen sulfide biosynthesis in Oryza punctata

Class: Sulfur metabolism. Proteins placed by automatic annotation (unreviewed entries).

Sub-pathway: sulfite from sulfate
Step 2 of 3: adenylyl-sulfate kinase (EC 2.7.1.25). Genes: OPUNC03G07140 (A0A0E0KA73), OPUNC07G18410 (A0A0E0LMH6), OPUNC11G17210 (A0A0E0MHG9)
  adenosine 5'-phosphosulfate + ATP = 3'-phosphoadenylyl sulfate + ADP + H(+) [RHEA:24152]
